A KEGG organism pathway
Organism: Acetobacter oryzifermentans (Prokaryotes > Bacteria > Alphaproteobacteria > Acetobacter)
Derived from the reference map by orthology, which does not show that the pathway is active here.
Only part of this genome's gene assignments is listed here.

## Reaction sequence 1
Step 1: beta-D-Glucose 6-phosphate => D-Glucono-1,5-lactone 6-phosphate. beta-D-Glucose 6-phosphate + NADP+ <=> D-Glucono-1,5-lactone 6-phosphate + NADPH + H+ (R02736, EC 1.1.1.363, 1.1.1.49). Catalysed by glucose-6-phosphate 1-dehydrogenase: WG31_09845. Alternatively: beta-D-Glucose 6-phosphate + NAD+ <=> D-Glucono-1,5-lactone 6-phosphate + NADH + H+ (R10907, EC 1.1.1.363). Catalysed by glucose-6-phosphate 1-dehydrogenase: WG31_09845.
Step 2: D-Glucono-1,5-lactone 6-phosphate => 6-Phospho-D-gluconate. D-Glucono-1,5-lactone 6-phosphate + H2O <=> 6-Phospho-D-gluconate (R02035, EC 3.1.1.31). Catalysed by 6-phosphogluconolactonase: WG31_11610; 6-phosphogluconolactonase: WG31_06150.
Step 3: 6-Phospho-D-gluconate => D-Ribulose 5-phosphate. 6-Phospho-D-gluconate + NADP+ <=> D-Ribulose 5-phosphate + CO2 + NADPH + H+ (R01528, EC 1.1.1.44). Catalysed by 6-phosphogluconate dehydrogenase: WG31_11600. Alternatively: 6-Phospho-D-gluconate + NAD+ <=> D-Ribulose 5-phosphate + CO2 + NADH + H+ (R10221, EC 1.1.1.343). Catalysed by 6-phosphogluconate dehydrogenase: WG31_11600.
Step 4: D-Ribulose 5-phosphate <=> D-Xylulose 5-phosphate (R01529, EC 5.1.3.1). Catalysed by ribulose-phosphate 3-epimerase: WG31_04900.
Step 5: From the product of step 3: D-Ribulose 5-phosphate <=> D-Ribose 5-phosphate. D-Ribose 5-phosphate <=> D-Ribulose 5-phosphate (R01056, EC 5.3.1.6). Catalysed by ribose 5-phosphate isomerase A: WG31_11615.
Step 6: D-Ribose 5-phosphate + D-Xylulose 5-phosphate <=> Sedoheptulose 7-phosphate + D-Glyceraldehyde 3-phosphate. Sedoheptulose 7-phosphate + D-Glyceraldehyde 3-phosphate <=> D-Ribose 5-phosphate + D-Xylulose 5-phosphate (R01641, EC 2.2.1.1). Catalysed by transketolase: WG31_00190, WG31_11590.
Step 7: Sedoheptulose 7-phosphate + D-Glyceraldehyde 3-phosphate <=> D-Erythrose 4-phosphate + D-Fructose 6-phosphate (R08575, EC 2.2.1.2). Catalysed by transaldolase / glucose-6-phosphate isomerase: WG31_11595.
Step 8: D-Erythrose 4-phosphate + D-Xylulose 5-phosphate <=> D-Fructose 6-phosphate + D-Glyceraldehyde 3-phosphate. D-Fructose 6-phosphate + D-Glyceraldehyde 3-phosphate <=> D-Erythrose 4-phosphate + D-Xylulose 5-phosphate (R01067, EC 2.2.1.1). Catalysed by transketolase: WG31_00190, WG31_11590.
Step 9: D-Fructose 6-phosphate <=> alpha-D-Glucose 6-phosphate. alpha-D-Glucose 6-phosphate <=> D-Fructose 6-phosphate (R13199, EC 5.3.1.9). Catalysed by transaldolase / glucose-6-phosphate isomerase: WG31_11595.
Step 10: alpha-D-Glucose 6-phosphate <=> beta-D-Glucose 6-phosphate (R02739, EC 5.3.1.9). Catalysed by transaldolase / glucose-6-phosphate isomerase: WG31_11595.

## Further reactions
* D-Fructose 1,6-bisphosphate <=> D-Glyceraldehyde 3-phosphate. D-Fructose 1,6-bisphosphate <=> Glycerone phosphate + D-Glyceraldehyde 3-phosphate (R01068, EC 4.1.2.13). Catalysed by fructose-bisphosphate aldolase, class I: WG31_01335.
* D-Ribose 5-phosphate <=> 5-Phospho-alpha-D-ribose 1-diphosphate. ATP + D-Ribose 5-phosphate <=> AMP + 5-Phospho-alpha-D-ribose 1-diphosphate (R01049, EC 2.7.6.1). Catalysed by ribose-phosphate pyrophosphokinase: WG31_02530.
* D-Fructose 1,6-bisphosphate => D-Fructose 6-phosphate. D-Fructose 1,6-bisphosphate + H2O <=> D-Fructose 6-phosphate + Orthophosphate (R00762, EC 3.1.3.11). Catalysed by fructose-1,6-bisphosphatase II / sedoheptulose-1,7-bisphosphatase: glpX (WG31_10785).
* alpha-D-Glucose 6-phosphate <=> beta-D-Fructose 6-phosphate (R02740, EC 5.3.1.9). Catalysed by transaldolase / glucose-6-phosphate isomerase: WG31_11595.
* D-Gluconic acid => 6-Phospho-D-gluconate. ATP + D-Gluconic acid <=> ADP + 6-Phospho-D-gluconate (R01737, EC 2.7.1.12). Catalysed by gluconokinase: WG31_11620.
* D-Glycerate => 2-Phospho-D-glycerate. D-Glycerate + ATP <=> 2-Phospho-D-glycerate + ADP (R08572, EC 2.7.1.165). Catalysed by glycerate 2-kinase: WG31_00415.
* D-Glucono-1,5-lactone => D-Gluconic acid. D-Glucono-1,5-lactone + H2O <=> D-Gluconic acid (R01519, EC 3.1.1.17). Catalysed by gluconolactonase: WG31_03605.
* alpha-D-Ribose 1-phosphate <=> D-Ribose 5-phosphate (R01057, EC 5.4.2.2). Catalysed by phosphoglucomutase: WG31_00015.
* D-Glucose => D-Glucono-1,5-lactone. D-Glucose + Ubiquinone <=> D-Glucono-1,5-lactone + Ubiquinol (R06620, EC 1.1.5.2). Catalysed by quinoprotein glucose dehydrogenase: WG31_03675, WG31_07695.

The pathway described above: Pentose phosphate pathway - Acetobacter oryzifermentans
KEGG pathway asv00030
Class: Metabolism > Carbohydrate metabolism

## Modules complete in this genome
* Pentose phosphate pathway (Pentose phosphate cycle) (M00004)
* PRPP biosynthesis, ribose-5P => PRPP (M00005)
* Pentose phosphate pathway, oxidative phase, glucose-6P => ribulose-5P (M00006)
* Pentose phosphate pathway, non-oxidative phase, fructose-6P => ribose-5P (M00007)
